One subsystem of 1206729.4 (emmamglass/ProbioticsAndWomensHealth), a genome-scale metabolic model of Nocardia exalbida NBRC 100660: 13 reactions and 15 genes.
The model file names no subsystems; reactions are grouped by the subsystem or pathway that their identifiers have in BiGG, VMH, KEGG or MetaCyc, so a group may be only a fragment of its pathway.
The model names genes by KEGG entries, such as msp:Mspyr1_03210. These are probably homologs, not this organism's own genes.

reaction | equation | compartment | EC | gene rule | PMID
acetyl-CoA:acetylhydrazine N-acetyltransferase | Acetylhydrazine + Acetyl-CoA → Diacetylhydrazine + CoA | cytosol | 2.3.1.5 | msp:Mspyr1_03210 | -
acetyl-CoA: isoniazid N-acetyltransferase | Isoniazid + Acetyl-CoA → N-Acetylisoniazid + CoA | cytosol | 2.3.1.5 | msp:Mspyr1_03210 | -
ATP:5-fluorouridine 5'-phosphotransferase | 5-Fluorouridine + ATP ⇌ 5-Fluorouridine monophosphate + ADP + H+ | cytosol | 2.7.1.48 | brr:C1N80_08300 or celz:E5225_04875 | -
5'-deoxy-5-fluorouridine:phosphate deoxy-alpha-D-ribosyltransferase | 5-FU + 5-Deoxyribose-1-phosphate → Doxifluridine + Phosphate | cytosol | 2.4.2.4 | nbr:O3I_005410 | -
5'-deoxy-5-fluorocytidine aminohydrolase | 5'-Deoxy-5-fluorocytidine + H2O + H+ ⇌ Doxifluridine + NH3 | cytosol | 3.5.4.5 | nbr:O3I_005400 or dau:Daud_2046 | -
5-fluorodeoxyuridine:phosphate deoxy-alpha-D-ribosyltransferase | deoxyribose-1-phosphate + 5-FU → Floxuridine + Phosphate | cytosol | 2.4.2.4 | nbr:O3I_005410 | -
6-Methylthiopurine 5'-Monophosphate Ribonucleotide:Diphosphate Phospho-D-Ribosyltransferase | 6-Methylmercaptopurine + PRPP ⇌ 6-Methylthioinosine-5'-monophosphate + PPi + H+ | cytosol | 2.4.2.8 | nfa:NFA_3890 | -
6-Thioinosine 5'-Monophosphate:Diphosphate Phospho-D-Ribosyltransferase | Mercaptopurine + PRPP ⇌ 6-Thioinosine 5'-monophosphate + PPi + H+ | cytosol | 2.4.2.8 | nfa:NFA_3890 | -
6-thioinosine 5'-monophosphate:NAD+ oxidoreductase | 6-Thioinosine 5'-monophosphate + H2O + NAD ⇌ 6-Thioxanthine 5'-monophosphate + NADH + H+ | cytosol | 1.1.1.205 | nah:F5544_20720 or tko:TK0194 or nfr:ERS450000_03219 or cag:Cagg_3391 or ncy:NOCYR_0949 | -
6-Thioxanthine 5'-Monophosphate:L-Glutamine Amido-Ligase (Amp-Forming) | H2O + ATP + L-Glutamine + 6-Thioxanthine 5'-monophosphate ⇌ 6-Thioguanosine monophosphate + PPi + AMP + L-Glutamate + 3 H+ | cytosol | 6.3.5.2 | nbr:O3I_005085 | -
6-Thioguanosine Monophosphate:Diphosphate Phospho-D-Ribosyltransferase | Thioguanine + PRPP ⇌ PPi + H+ + 6-Thioguanosine monophosphate | cytosol | 2.4.2.8 | nfa:NFA_3890 | -
5,6-dihydro-5-fluorouracil amidohydrolase | 5-Fluorodihydrouracil + H2O ⇌ 2-Fluoro-3-ureidopropionic acid + H+ | cytosol | 3.5.2.2 | noz:DMB37_05850 | -
alpha-fluoro-beta-ureidopropionic acid amidohydrolase | 2-Fluoro-3-ureidopropionic acid + H2O + 2 H+ → alpha-Fluoro-beta-alanine + CO2 + NH3 | cytosol | 3.5.1.6 | noz:DMB37_05855 | -

Subsystem: Drug metabolism - other enzymes